A KEGG organism pathway
Organism: Bacillus stercoris (Prokaryotes > Bacteria > Bacilli > Bacillus)
Genes are placed on KEGG's reference pathway by orthology. The organism may not use every step.

[Reactions]
  L-Tyrosine => L-Tyrosyl-tRNA(Tyr). ATP + L-Tyrosine + tRNA(Tyr) <=> AMP + Diphosphate + L-Tyrosyl-tRNA(Tyr) (R02918, EC 6.1.1.1). Catalysed by tyrosyl-tRNA synthetase: tyrS (QI003_22730), tyrS (QI003_18045).
  L-Alanine => L-Alanyl-tRNA. ATP + L-Alanine + tRNA(Ala) <=> AMP + Diphosphate + L-Alanyl-tRNA (R03038, EC 6.1.1.7). Catalysed by alanyl-tRNA synthetase: alaS (QI003_16870).
  L-Arginine => L-Arginyl-tRNA(Arg). ATP + L-Arginine + tRNA(Arg) <=> AMP + Diphosphate + L-Arginyl-tRNA(Arg) (R03646, EC 6.1.1.19). Catalysed by arginyl-tRNA synthetase: argS (QI003_22170).
  L-Asparagine => L-Asparaginyl-tRNA(Asn). ATP + L-Asparagine + tRNA(Asn) <=> AMP + Diphosphate + L-Asparaginyl-tRNA(Asn) (R03648, EC 6.1.1.22). Catalysed by asparaginyl-tRNA synthetase: asnS (QI003_11100), asnS (QI003_14530).
  L-Asparaginyl-tRNA(Asn) => L-Aspartyl-tRNA(Asn). L-Asparaginyl-tRNA(Asn) + L-Glutamate + Orthophosphate + ADP <=> L-Aspartyl-tRNA(Asn) + L-Glutamine + ATP + H2O (R04212, EC 6.3.5.6). Catalysed by aspartyl-tRNA(Asn)/glutamyl-tRNA(Gln) amidotransferase subunit A: gatA (QI003_03735); aspartyl-tRNA(Asn)/glutamyl-tRNA(Gln) amidotransferase subunit B: gatB (QI003_03740); aspartyl-tRNA(Asn)/glutamyl-tRNA(Gln) amidotransferase subunit C: gatC (QI003_03730).
  L-Cysteine => L-Cysteinyl-tRNA(Cys). ATP + L-Cysteine + tRNA(Cys) <=> AMP + Diphosphate + L-Cysteinyl-tRNA(Cys) (R03650, EC 6.1.1.16). Catalysed by cysteinyl-tRNA synthetase: cysS (QI003_00615).
  L-Glutamate => L-Glutamyl-tRNA(Gln). ATP + L-Glutamate + tRNA(Gln) <=> AMP + Diphosphate + L-Glutamyl-tRNA(Gln) (R03651, EC 6.1.1.24). Catalysed by nondiscriminating glutamyl-tRNA synthetase: gltX (QI003_00605).
  Glutaminyl-tRNA => L-Glutamyl-tRNA(Gln). Glutaminyl-tRNA + L-Glutamate + Orthophosphate + ADP <=> L-Glutamyl-tRNA(Gln) + L-Glutamine + ATP + H2O (R03905, EC 6.3.5.7). Catalysed by aspartyl-tRNA(Asn)/glutamyl-tRNA(Gln) amidotransferase subunit A: gatA; aspartyl-tRNA(Asn)/glutamyl-tRNA(Gln) amidotransferase subunit B: gatB; aspartyl-tRNA(Asn)/glutamyl-tRNA(Gln) amidotransferase subunit C: gatC.
  Glycine => Glycyl-tRNA(Gly). ATP + Glycine + tRNA(Gly) <=> AMP + Diphosphate + Glycyl-tRNA(Gly) (R03654, EC 6.1.1.14). Catalysed by glycyl-tRNA synthetase alpha chain: glyQ (QI003_16020); glycyl-tRNA synthetase beta chain: glyS (QI003_16015).
  L-Histidine => L-Histidyl-tRNA(His). ATP + L-Histidine + tRNA(His) <=> AMP + Diphosphate + L-Histidyl-tRNA(His) (R03655, EC 6.1.1.21). Catalysed by histidyl-tRNA synthetase: hisS (QI003_16940).
  L-Isoleucine => L-Isoleucyl-tRNA(Ile). ATP + L-Isoleucine + tRNA(Ile) <=> AMP + Diphosphate + L-Isoleucyl-tRNA(Ile) (R03656, EC 6.1.1.5). Catalysed by isoleucyl-tRNA synthetase: ileS (QI003_08315).
  L-Leucine => L-Leucyl-tRNA. ATP + L-Leucine + tRNA(Leu) <=> AMP + Diphosphate + L-Leucyl-tRNA (R03657, EC 6.1.1.4). Catalysed by leucyl-tRNA synthetase: leuS (QI003_18365).
  L-Lysine => L-Lysyl-tRNA. ATP + L-Lysine + tRNA(Lys) <=> AMP + Diphosphate + L-Lysyl-tRNA (R03658, EC 6.1.1.6). Catalysed by lysyl-tRNA synthetase, class II: lysS (QI003_00480).
  L-Methionine => L-Methionyl-tRNA. ATP + L-Methionine + tRNA(Met) <=> AMP + Diphosphate + L-Methionyl-tRNA (R03659, EC 6.1.1.10). Catalysed by methionyl-tRNA synthetase: metG (QI003_00250).
  L-Methionyl-tRNA + 10-Formyltetrahydrofolate <=> Tetrahydrofolate + N-Formylmethionyl-tRNA (R03940, EC 2.1.2.9). Catalysed by methionyl-tRNA formyltransferase: fmt (QI003_08465), fmt (QI003_11890).
  L-Phenylalanine => L-Phenylalanyl-tRNA(Phe). ATP + L-Phenylalanine + tRNA(Phe) <=> AMP + Diphosphate + L-Phenylalanyl-tRNA(Phe) (R03660, EC 6.1.1.20). Catalysed by phenylalanyl-tRNA synthetase alpha chain: pheS (QI003_17495); phenylalanyl-tRNA synthetase beta chain: pheT (QI003_17490).
  L-Proline => L-Prolyl-tRNA(Pro). ATP + L-Proline + tRNA(Pro) <=> AMP + Diphosphate + L-Prolyl-tRNA(Pro) (R03661, EC 6.1.1.15). Catalysed by prolyl-tRNA synthetase: proS (QI003_08890), proS (QI003_12315).
  L-Serine => L-Seryl-tRNA(Ser). ATP + L-Serine + tRNA(Ser) <=> AMP + Diphosphate + L-Seryl-tRNA(Ser) (R03662, EC 6.1.1.11). Catalysed by seryl-tRNA synthetase: serS (QI003_00090).
  L-Threonine => L-Threonyl-tRNA(Thr). ATP + L-Threonine + tRNA(Thr) <=> AMP + Diphosphate + L-Threonyl-tRNA(Thr) (R03663, EC 6.1.1.3). Catalysed by threonyl-tRNA synthetase: thrS (QI003_22285), thrS (QI003_17665).
  L-Tryptophan => L-Tryptophanyl-tRNA(Trp). ATP + L-Tryptophan + tRNA(Trp) <=> AMP + Diphosphate + L-Tryptophanyl-tRNA(Trp) (R03664, EC 6.1.1.2). Catalysed by tryptophanyl-tRNA synthetase: trpS (QI003_06155).
  L-Valine => L-Valyl-tRNA(Val). ATP + L-Valine + tRNA(Val) <=> AMP + Diphosphate + L-Valyl-tRNA(Val) (R03665, EC 6.1.1.9). Catalysed by valyl-tRNA synthetase: valS (QI003_17215).
  L-Aspartate => L-Aspartyl-tRNA(Asp). tRNA(Asp) + L-Aspartate + ATP <=> L-Aspartyl-tRNA(Asp) + Diphosphate + AMP (R05577, EC 6.1.1.12). Catalysed by aspartyl-tRNA synthetase: aspS (QI003_16935).
  L-Glutamate => L-Glutamyl-tRNA(Glu). tRNA(Glu) + L-Glutamate + ATP <=> L-Glutamyl-tRNA(Glu) + Diphosphate + AMP (R05578, EC 6.1.1.24). Catalysed by nondiscriminating glutamyl-tRNA synthetase: gltX.
  L-Serine => L-Seryl-tRNA(Sec). ATP + L-Serine + tRNA(Sec) <=> AMP + Diphosphate + L-Seryl-tRNA(Sec) (R08218, EC 6.1.1.11). Catalysed by seryl-tRNA synthetase: serS.

[Other genes on the map]
  QI003_00050: tRNA-Ala [K14218]
  QI003_18755: tRNA-Ile [K14230]

Name of this pathway: Aminoacyl-tRNA biosynthesis - Bacillus stercoris
KEGG pathway bstr00970
Class: Genetic Information Processing > Translation
